# RNA biosynthesis > RNA polymerase III-dependent transcription > TFIIIf transcription factor heterodimer > large subunit

Organism: Malus domestica
Source: MapMan bin assignment (PLAZA 5.0)

Genes assigned to this bin (3):
- MD01G1181300
- MD02G1088300
- MD07G1251400

Identifier: 15.4.6.2
Parent bin: RNA biosynthesis > RNA polymerase III-dependent transcription > TFIIIf transcription factor heterodimer
